Glutamine biosynthesis in Caldisphaera lagunensis DSM 15908

Genome GCF_000317795.1 (Crenarchaeota); 3 of 6 orthologous groups present.

- GdhA, Glutamate dehydrogenase (COG0334; EC 1.4.1.2;EC 1.4.1.4): CALAG_RS01735 (WP_015232030.1, 422 aa)
  L-glutamate + NAD(+) + H2O = 2-oxoglutarate + NH4(+) + NADH + H(+); L-glutamate + NADP(+) + H2O = 2-oxoglutarate + NH4(+) + NADPH + H(+)
- GlnA, Glutamine synthetase (COG0174; EC 6.3.1.2): CALAG_RS05380 (WP_245529223.1, 443 aa)
  L-glutamate + NH4(+) + ATP = L-glutamine + ADP + phosphate + H(+)
- GltD, NADPH-dependent glutamate synthase small chain (COG0493; EC 1.4.1.13): CALAG_RS04950 (WP_245529221.1, 354 aa)
  2 L-glutamate + NADP(+) = L-glutamine + 2-oxoglutarate + NADPH + H(+)
Not found in this genome: GltB1 (COG0067), GltB2 (COG0069), GltB3 (COG0070)
